Map3k11
Organism: Rattus norvegicus (translated from human by orthology)
Evidence: text mining, prediction, high-throughput screens or automatic expansion of pathway diagrams; not curated as such by hand
Identifier: Q66HA1
Protein name: Mitogen-activated protein kinase kinase kinase 11

Text-mined or predicted regulation:
1. A0A8I6G4B8 acts on Map3k11 [REACH; PMID 23060802]
2. Ins1 (Insulin-1) acts on Map3k11 [REACH; PMID 23060802]
3. Rps6ka3 acts on Map3k11 [NetworKIN; PMID 17570479]
4. Tp53 (Cellular tumor antigen p53) induces transcription of Map3k11 [ExTRI; PMID 17174923, 24399089]
5. A6HC66 induces transcription of Map3k11 [ExTRI; PMID 22037464]
6. Transcription factors without a cited paper, each regulates transcription of Map3k11: A0A8I5ZJF5, A6JIQ4, Cebpz, Cux1, Irf3, Nrf1, Six5, Sp2, Sp4 [ReMap, DoRothEA confidence D]; A6IHU9, Foxp1, Mitf, Spi1, Tfap2c, Zfp263 [PAZAR, DoRothEA confidence D]; Egr1, Ets1 [PAZAR, ReMap, DoRothEA confidence B]; Hnf4a [ENCODE-proximal, HOCOMOCO, JASPAR, PAZAR, DoRothEA confidence C]; Nr2c2, Sox9 [HOCOMOCO, JASPAR, ReMap, DoRothEA confidence C]
7. Phosphorylation at Thr278 by Cdc42 [NCI-PID; PMID 16253996, 8910292]; A0A8I5Y5L2 [NCI-PID; PMID 8910292]
8. Phosphorylation at Ser282 by Cdc42 [NCI-PID; PMID 16253996, 8910292]; A0A8I5Y5L2 [NCI-PID; PMID 8910292]
9. Phosphorylation at Ser675 by Ins1 [REACH; PMID 23060802]; A0A8I6G4B8 [REACH; PMID 23060802]